Polypeptide chain elongation in Candidatus Kurthia intestinigallinarum

Class: Protein biosynthesis. Proteins placed by automatic annotation (unreviewed entries).

Other members. Genes: efp (QI30_07190, A0A433RVQ4)
